# Phvul.006G111700 targets

Organism: Phaseolus vulgaris
Source: PlantRegMap
Method: promoter motif matches that lie in conserved elements or pass the FunTFBS conservation filter

Targets with a functional binding site (FunTFBS) (28):
Phvul.001G023600 Phvul.001G192900 Phvul.001G197000 Phvul.001G212000 Phvul.002G032400 Phvul.002G075600 Phvul.002G111200 Phvul.003G118900 Phvul.003G137600 Phvul.003G139500 Phvul.003G155500 Phvul.005G134000 Phvul.005G135600 Phvul.005G139300 Phvul.006G003300 Phvul.007G079900 Phvul.007G101400 Phvul.007G127400 Phvul.008G100100 Phvul.008G275300 Phvul.009G045600 Phvul.009G262700 Phvul.010G019900 Phvul.010G028000 Phvul.010G066700
Phvul.010G155100 Phvul.011G026700 Phvul.011G168400

Targets with a motif in a conserved element (70):
Phvul.002G319700, Phvul.002G318100, Phvul.009G148500, Phvul.001G218600, Phvul.002G321800, Phvul.010G128700, Phvul.008G060500, Phvul.005G119100, Phvul.004G069600, Phvul.010G018900, Phvul.011G123800, Phvul.003G240900, Phvul.002G265500, Phvul.011G014500, Phvul.010G010300, Phvul.005G155900, Phvul.005G146000, Phvul.008G058300, Phvul.005G127200, Phvul.009G162500, Phvul.004G152600, Phvul.011G120600, Phvul.001G199800, Phvul.009G122600, Phvul.008G191000,
Phvul.004G131400, Phvul.004G148800, Phvul.002G275000, Phvul.004G045300, Phvul.005G130100, Phvul.011G064200, Phvul.007G071400, Phvul.001G060600, Phvul.008G247500, Phvul.009G116100, Phvul.009G101300, Phvul.011G015500, Phvul.002G092100, Phvul.011G035100, Phvul.002G143500, Phvul.002G287300, Phvul.011G121000, Phvul.001G106900, Phvul.005G171000, Phvul.011G019800, Phvul.002G126400, Phvul.010G090300, Phvul.007G102500, Phvul.009G091100, Phvul.008G057600,
Phvul.001G215100, Phvul.005G057700, Phvul.006G124600, Phvul.002G060000, Phvul.003G030700, Phvul.003G139800, Phvul.009G184100, Phvul.006G196800, Phvul.008G087900, Phvul.009G245000, Phvul.002G103400, Phvul.010G100500, Phvul.001G255900, Phvul.011G069800, Phvul.004G108100, Phvul.006G103500, Phvul.003G120000, Phvul.007G201300, Phvul.006G077100, Phvul.003G068400
